Cholesterol metabolism in Bacillus flexus 27Col1 1E
Subsystem of AGORA2 Bacillus flexus 27Col1 1E, a genome-scale metabolic model of Bacillus flexus 27Col1 1E, version 2.01. It holds 3 reactions and 4 genes.

reaction | equation | compartment | EC | gene rule | PMID
DMATT: Dimethylallyltranstransferase | Dimethylallyl diphosphate + Isopentenyl diphosphate => Geranyl diphosphate + Diphosphate | cytosol | 2.5.1.1 | unknown gene and g.209156.CDS.2062 and unknown genes | -
GRTT: Geranyltranstransferase | Geranyl diphosphate + Isopentenyl diphosphate => Farnesyl diphosphate + Diphosphate | cytosol | 2.5.1.10 | unknown genes and g.209156.CDS.2062 and unknown gene | -
FRTT: Farnesyltranstransferase | Farnesyl diphosphate + Isopentenyl diphosphate => 2-trans,6-trans,10-trans-geranylgeranyl diphosphate(3-) + Diphosphate | cytosol | 2.5.1.29 | g.209156.CDS.1653 or g.209156.CDS.1950 or g.209156.CDS.1263 | -